O-Antigen nucleotide sugar biosynthesis - Pseudofrankia inefficax
KEGG pathway fri00541
Organism: Pseudofrankia inefficax (Prokaryotes > Bacteria > Actinomycetota > Pseudofrankia)
The steps and any description are KEGG's general ones. This genome's genes are matched to them by orthology.
Class: Metabolism > Glycan biosynthesis and metabolism

## dTDP-L-Rha biosynthesis, Glc-1P => dTDP-L-Rha (module M00793, complete in this genome)
1. D-Glucose 1-phosphate => dTDP-glucose. dTTP + D-Glucose 1-phosphate <=> Diphosphate + dTDP-glucose (R02328, EC 2.7.7.24). Catalysed by glucose-1-phosphate thymidylyltransferase: FraEuI1c_0192.
2. dTDP-glucose => dTDP-4-oxo-6-deoxy-D-glucose. dTDP-glucose <=> dTDP-4-oxo-6-deoxy-D-glucose + H2O (R06513, EC 4.2.1.46). Catalysed by dTDP-glucose 4,6-dehydratase: FraEuI1c_4844, FraEuI1c_0593.
3. dTDP-4-oxo-6-deoxy-D-glucose <=> dTDP-4-dehydro-beta-L-rhamnose (R06514, EC 5.1.3.13). Catalysed by dTDP-4-dehydrorhamnose 3,5-epimerase: FraEuI1c_0631, FraEuI1c_0813.
4. dTDP-4-dehydro-beta-L-rhamnose => dTDP-L-rhamnose. dTDP-L-rhamnose + NADP+ <=> dTDP-4-dehydro-beta-L-rhamnose + NADPH + H+ (R02777, EC 1.1.1.133). Catalysed by dTDP-4-dehydrorhamnose reductase: FraEuI1c_6106, FraEuI1c_0050.

## GDP-L-Fuc biosynthesis, GDP-Man => GDP-L-Fuc (module M01016, complete in this genome)
1. GDP-mannose => GDP-4-dehydro-6-deoxy-D-mannose. GDP-mannose <=> GDP-4-dehydro-6-deoxy-D-mannose + H2O (R00888, EC 4.2.1.47). Catalysed by GDPmannose 4,6-dehydratase: FraEuI1c_4911, FraEuI1c_0194.
2. GDP-4-dehydro-6-deoxy-D-mannose => GDP-L-fucose. GDP-L-fucose + NADP+ <=> GDP-4-dehydro-6-deoxy-D-mannose + NADPH + H+ (R05692, EC 1.1.1.271). Catalysed by GDP-L-fucose synthase: FraEuI1c_0195.

## Further reactions
- UDP-glucose => UDP-glucuronate. UDP-glucose + H2O + 2 NAD+ <=> UDP-glucuronate + 2 NADH + 2 H+ (R00286, EC 1.1.1.22). Catalysed by UDPglucose 6-dehydrogenase: FraEuI1c_6112, FraEuI1c_0159, FraEuI1c_0590.
- D-Glucose 1-phosphate <=> CDP-glucose. CTP + D-Glucose 1-phosphate <=> Diphosphate + CDP-glucose (R00956, EC 2.7.7.33). Catalysed by glucose-1-phosphate cytidylyltransferase: FraEuI1c_0643, FraEuI1c_0182.
- UDP-N-acetyl-alpha-D-glucosamine => UDP-N-acetyl-2-amino-2-deoxy-D-glucuronate. UDP-N-acetyl-alpha-D-glucosamine + 2 NAD+ + H2O <=> UDP-N-acetyl-2-amino-2-deoxy-D-glucuronate + 2 NADH + 2 H+ (R00421, EC 1.1.1.136). Catalysed by UDP-N-acetyl-D-glucosamine dehydrogenase: FraEuI1c_2257.
- GDP-4-dehydro-6-deoxy-D-mannose => GDP-4-amino-4,6-dideoxy-alpha-D-mannose. GDP-4-amino-4,6-dideoxy-alpha-D-mannose + 2-Oxoglutarate <=> GDP-4-dehydro-6-deoxy-D-mannose + L-Glutamate (R10460, EC 2.6.1.102). Catalysed by perosamine synthetase: FraEuI1c_6906.
- UDP-N-acetyl-alpha-D-glucosamine <=> UDP-N-acetyl-D-mannosamine (R00420, EC 5.1.3.14). Catalysed by UDP-N-acetylglucosamine 2-epimerase (non-hydrolysing): FraEuI1c_0052.
- D-Glucose 1-phosphate <=> UDP-glucose. UTP + D-Glucose 1-phosphate <=> Diphosphate + UDP-glucose (R00289, EC 2.7.7.9). Catalysed by UTP--glucose-1-phosphate uridylyltransferase: FraEuI1c_0541.
- N-Acetyl-alpha-D-glucosamine 1-phosphate => UDP-N-acetyl-alpha-D-glucosamine. UTP + N-Acetyl-alpha-D-glucosamine 1-phosphate <=> Diphosphate + UDP-N-acetyl-alpha-D-glucosamine (R00416, EC 2.7.7.23). Catalysed by bifunctional UDP-N-acetylglucosamine pyrophosphorylase / glucosamine-1-phosphate N-acetyltransferase: FraEuI1c_0619.

## Other genes on the map
- FraEuI1c_5860: NAD-dependent epimerase/dehydratase [K01784; EC 5.1.3.2]
- FraEuI1c_6905: NAD-dependent epimerase/dehydratase [K01784; EC 5.1.3.2]
- FraEuI1c_6317: NAD-dependent epimerase/dehydratase [K01784; EC 5.1.3.2]
- FraEuI1c_5800: NAD-dependent epimerase/dehydratase [K01784; EC 5.1.3.2]
- FraEuI1c_0706: UDP-glucose 4-epimerase [K01784; EC 5.1.3.2]
- FraEuI1c_0591: UDP-glucose 4-epimerase [K01784; EC 5.1.3.2]
- FraEuI1c_6064: Mannose-6-phosphate isomerase [K01809; EC 5.3.1.8]
- FraEuI1c_6061: phosphoglucomutase/phosphomannomutase alpha/beta/alpha domain I [K01840; EC 5.4.2.8]
- FraEuI1c_6132: phosphoglucomutase/phosphomannomutase alpha/beta/alpha domain I [K01840; EC 5.4.2.8]

## Modules complete in this genome
- dTDP-L-Rha biosynthesis, Glc-1P => dTDP-L-Rha (M00793)
- GDP-L-Fuc biosynthesis, GDP-Man => GDP-L-Fuc (M01016)
- GDP-D-Rha4N biosynthesis, Fru-6P => GDP-D-Rha4N (M01006)
